A KEGG organism pathway
Organism: Shewanella aestuarii (Prokaryotes > Bacteria > other Gammaproteobacteria > Shewanella)
The steps and any description are KEGG's general ones. This genome's genes are matched to them by orthology.

Reaction sequence 1
Step 1: GTP => 2,5-Diamino-6-(5-phospho-D-ribosylamino)pyrimidin-4(3H)-one. GTP + 4 H2O <=> Formate + 2,5-Diamino-6-(5-phospho-D-ribosylamino)pyrimidin-4(3H)-one + 2 Orthophosphate (R00425, EC 3.5.4.25). Catalysed by GTP cyclohydrolase II: ribA (HBH39_06920); 3,4-dihydroxy 2-butanone 4-phosphate synthase / GTP cyclohydrolase II: ribB (HBH39_04325).
Step 2: 2,5-Diamino-6-(5-phospho-D-ribosylamino)pyrimidin-4(3H)-one => 5-Amino-6-(5'-phosphoribosylamino)uracil. 2,5-Diamino-6-(5-phospho-D-ribosylamino)pyrimidin-4(3H)-one + H2O <=> 5-Amino-6-(5'-phosphoribosylamino)uracil + Ammonia (R03459, EC 3.5.4.26). Catalysed by diaminohydroxyphosphoribosylaminopyrimidine deaminase / 5-amino-6-(5-phosphoribosylamino)uracil reductase: ribD (HBH39_04315).
Step 3: 5-Amino-6-(5'-phosphoribosylamino)uracil => 5-Amino-6-(5'-phospho-D-ribitylamino)uracil. 5-Amino-6-(5'-phospho-D-ribitylamino)uracil + NADP+ <=> 5-Amino-6-(5'-phosphoribosylamino)uracil + NADPH + H+ (R03458, EC 1.1.1.193). Catalysed by diaminohydroxyphosphoribosylaminopyrimidine deaminase / 5-amino-6-(5-phosphoribosylamino)uracil reductase: ribD.
Step 4: 5-Amino-6-(5'-phospho-D-ribitylamino)uracil => 5-Amino-6-(1-D-ribitylamino)uracil. 5-Amino-6-(5'-phospho-D-ribitylamino)uracil + H2O <=> 5-Amino-6-(1-D-ribitylamino)uracil + Orthophosphate (R07280, EC 3.1.3.104). Catalysed by FMN hydrolase / 5-amino-6-(5-phospho-D-ribitylamino)uracil phosphatase: HBH39_15740.
Step 5: New starting compound: D-Ribulose 5-phosphate => L-3,4-Dihydroxybutan-2-one 4-phosphate. D-Ribulose 5-phosphate <=> L-3,4-Dihydroxybutan-2-one 4-phosphate + Formate (R07281, EC 4.1.99.12). Catalysed by 3,4-dihydroxy 2-butanone 4-phosphate synthase / GTP cyclohydrolase II: ribB.
Step 6: 5-Amino-6-(1-D-ribitylamino)uracil + L-3,4-Dihydroxybutan-2-one 4-phosphate => 6,7-Dimethyl-8-(D-ribityl)lumazine. 5-Amino-6-(1-D-ribitylamino)uracil + L-3,4-Dihydroxybutan-2-one 4-phosphate <=> 6,7-Dimethyl-8-(D-ribityl)lumazine + 2 H2O + Orthophosphate (R04457, EC 2.5.1.78). Catalysed by 6,7-dimethyl-8-ribityllumazine synthase: ribE (HBH39_04330).
Step 7: 6,7-Dimethyl-8-(D-ribityl)lumazine => Riboflavin. 2 6,7-Dimethyl-8-(D-ribityl)lumazine <=> Riboflavin + 5-Amino-6-(1-D-ribitylamino)uracil (R00066, EC 2.5.1.9). Catalysed by riboflavin synthase: HBH39_04320, HBH39_07625.
Step 8: Riboflavin => FMN. ATP + Riboflavin <=> ADP + FMN (R00549, EC 2.7.1.26). Catalysed by riboflavin kinase / FMN adenylyltransferase: ribF (HBH39_12510).
Step 9: FMN => FAD. ATP + FMN <=> Diphosphate + FAD (R00161, EC 2.7.7.2). Catalysed by riboflavin kinase / FMN adenylyltransferase: ribF.

Further reactions
FMN => Riboflavin. FMN + H2O <=> Riboflavin + Orthophosphate (R00548, EC 3.1.3.102). Catalysed by FMN hydrolase / 5-amino-6-(5-phospho-D-ribitylamino)uracil phosphatase: HBH39_15740.
Riboflavin => Reduced riboflavin. Reduced riboflavin + NADP+ <=> Riboflavin + NADPH + H+ (R05707, EC 1.5.1.41). Catalysed by NAD(P)H-flavin reductase: fre (HBH39_02410).
FMN => Reduced FMN. Reduced FMN + NAD+ <=> FMN + NADH + H+ (R05705, EC 1.5.1.41). Catalysed by NAD(P)H-flavin reductase: fre.
Dimethylallyl phosphate + Reduced FMN => Prenylated FMNH2. Dimethylallyl phosphate + Reduced FMN <=> Prenylated FMNH2 + Orthophosphate (R11225, EC 2.5.1.129). Catalysed by flavin prenyltransferase: HBH39_03550.
Riboflavin => Reduced riboflavin. Reduced riboflavin + NAD+ <=> Riboflavin + NADH + H+ (R09750, EC 1.5.1.41). Catalysed by NAD(P)H-flavin reductase: fre.
Dimethylallyl diphosphate => Dimethylallyl phosphate. Dimethylallyl diphosphate + H2O <=> Dimethylallyl phosphate + Orthophosphate (R12896, EC 3.6.1.-). Catalysed by ADP-ribose diphosphatase: nudF (HBH39_02885); phosphatase NudJ: HBH39_09965.

The pathway described above: Riboflavin metabolism - Shewanella aestuarii
KEGG pathway saes00740
Class: Metabolism > Metabolism of cofactors and vitamins

Modules complete in this genome
Riboflavin biosynthesis, plants and bacteria, GTP => riboflavin/FMN/FAD (M00125)
